# Degradation of flavonoids - Pseudomonas fortuita
KEGG pathway pfou00946
Organism: Pseudomonas fortuita (Prokaryotes > Bacteria > other Gammaproteobacteria > Pseudomonas)
The steps and any description are KEGG's general ones. This genome's genes are matched to them by orthology.
Class: Metabolism > Biosynthesis of other secondary metabolites

Flavonoids are polyphenolic compounds with the C6-C3-C6 skeleton structure. Natural flavonoids, including their O-glycoside and C-glycoside forms, are synthesized as plant secondary metabolites and thus ubiquitously found in foods of plant origin. Because of the potential health benefits of dietary flavonoids, there has been much interest in characterizing the involvement of gut microbiome and identifying key metabolites and their interactions. For example, equol metabolized from soy products is known to have estrogenic activity.

## Reactions
Daidzin => Daidzein. Daidzin + H2O <=> Daidzein + beta-D-Glucose (R13051, EC 3.2.1.21). Catalysed by beta-glucosidase: bglX (OZ911_23140).
Genistin => Genistein. Genistin + H2O <=> Genistein + beta-D-Glucose (R13052, EC 3.2.1.21). Catalysed by beta-glucosidase: bglX.
Isoquercitrin => Quercetin. Isoquercitrin + H2O <=> Quercetin + beta-D-Glucose (R13065, EC 3.2.1.21). Catalysed by beta-glucosidase: bglX.
Naringenin 7-O-beta-D-glucoside => Naringenin. Naringenin 7-O-beta-D-glucoside + H2O <=> Naringenin + beta-D-Glucose (R13081, EC 3.2.1.21). Catalysed by beta-glucosidase: bglX.
